L-lysine degradation X in Candidatus Ureaplasma intestinipullorum
Subsystem of SRR22360838_bin.6 (ParkinsonLab/Chicken_microbiome), a genome-scale metabolic model of Candidatus Ureaplasma intestinipullorum. It holds 4 reactions and 2 genes.
The model file names no subsystems; reactions are grouped by the subsystem or pathway that their identifiers have in BiGG, VMH, KEGG or MetaCyc, so a group may be only a fragment of its pathway.

- 2 H+ + NADH + beta-Alanine <-> H2O + NAD + 3-Aminopropanal in the cytosol. 3-aminopropanal:NAD+ oxidoreductase (EC 1.2.1.5), encoded by k141_19976_1827_460.
- H2O + NAD + 5-Oxopentanoate <-> 2 H+ + NADH + Glutarate in the cytosol. glutarate-semialdehyde:NAD+ oxidoreductase (EC 1.2.1.20), encoded by k141_19976_1869_520.
- H2O + NAD + 4-Aminobutanal -> 2 H+ + NADH + GABA in the cytosol. 4-aminobutanal:NAD+ 1-oxidoreductase (EC 1.2.1.3, 1.1.1.70), encoded by k141_19976_1827_460.
- 2 H2O + NAD + Piperideine <-> 2 H+ + NADH + 5-Aminopentanoate in the cytosol. Piperideine dehydrogenase (EC 1.5.1.-), no gene assigned.